Organism: Suttonella ornithocola. Proteins placed by automatic annotation (unreviewed entries).

Sub-pathway: 2-oxobutanoate from L-threonine
Step 1 of 1: threonine ammonia-lyase (EC 4.3.1.19). Genes: ilvA (NCTC13337_02327, A0A380MY97)
  L-threonine = 2-oxobutanoate + NH4(+) [RHEA:22108]

Sub-pathway: L-isoleucine from 2-oxobutanoate
Step 1 of 4: acetolactate synthase (EC 2.2.1.6). Genes: ilvH (NCTC13337_01498, A0A380MU94), ilvI (NCTC13337_01499, A0A380MW41)
  2 pyruvate + H(+) = (2S)-2-acetolactate + CO2 [RHEA:25249]
Step 2 of 4: ketol-acid reductoisomerase (NADP(+)) (EC 1.1.1.86); ketol-acid reductoisomerase [NAD(P)(+)] (EC 1.1.1.383). Genes: ilvC (NCTC13337_01497, A0A380MSU0)
  (2R)-2,3-dihydroxy-3-methylbutanoate + NADP(+) = (2S)-2-acetolactate + NADPH + H(+) [RHEA:22068]
  (2R,3R)-2,3-dihydroxy-3-methylpentanoate + NADP(+) = (S)-2-ethyl-2-hydroxy-3-oxobutanoate + NADPH + H(+) [RHEA:13493]
Step 3 of 4: dihydroxy-acid dehydratase (EC 4.2.1.9). Genes: ilvD (NCTC13337_01330, A0A380MU31)
  (2R,3R)-2,3-dihydroxy-3-methylpentanoate = (S)-3-methyl-2-oxopentanoate + H2O [RHEA:27694]
  (2R)-2,3-dihydroxy-3-methylbutanoate = 3-methyl-2-oxobutanoate + H2O [RHEA:24809]
Step 4 of 4: branched-chain-amino-acid transaminase (EC 2.6.1.42). Genes: ilvK (NCTC13337_02338, A0A380MZH9)
  L-valine + 2-oxoglutarate = 3-methyl-2-oxobutanoate + L-glutamate [RHEA:24813]
  L-isoleucine + 2-oxoglutarate = (S)-3-methyl-2-oxopentanoate + L-glutamate [RHEA:24801]
  L-leucine + 2-oxoglutarate = 4-methyl-2-oxopentanoate + L-glutamate [RHEA:18321]

Pathway: L-isoleucine biosynthesis (amino-acid biosynthesis) in Suttonella ornithocola.
